Organism: Trueperella pecoris. Proteins placed by automatic annotation (unreviewed entries).

Sub-pathway: L-homoserine from L-aspartate
Step 1 of 3: aspartate kinase (EC 2.7.2.4). Genes: INS88_09585 (A0A7M1QUJ8)
  L-aspartate + ATP = 4-phospho-L-aspartate + ADP [RHEA:23776]
Step 2 of 3: aspartate-semialdehyde dehydrogenase (EC 1.2.1.11). Genes: asd (INS88_09580, A0A7M1QTM6)
  L-aspartate 4-semialdehyde + phosphate + NADP(+) = 4-phospho-L-aspartate + NADPH + H(+) [RHEA:24284]
Step 3 of 3: homoserine dehydrogenase (EC 1.1.1.3). Genes: INS88_02545 (A0A7M1QX87)
  L-homoserine + NAD(+) = L-aspartate 4-semialdehyde + NADH + H(+) [RHEA:15757]
  L-homoserine + NADP(+) = L-aspartate 4-semialdehyde + NADPH + H(+) [RHEA:15761]

Sub-pathway: O-acetyl-L-homoserine from L-homoserine
Step 1 of 1: homoserine O-acetyltransferase (EC 2.3.1.31). Genes: metXA (INS88_01895, A0A7M1QVF9)
  L-homoserine + acetyl-CoA = O-acetyl-L-homoserine + CoA [RHEA:13701]

Pathway: L-methionine biosynthesis via de novo pathway (amino-acid biosynthesis) in Trueperella pecoris.
